beta-Alanine metabolism - Kosmotoga olearia
KEGG pathway kol00410
Organism: Kosmotoga olearia (Prokaryotes > Bacteria > Thermotogota > Kosmotoga)
The steps and any description are KEGG's general ones. This genome's genes are matched to them by orthology.
Class: Metabolism > Metabolism of other amino acids

Reactions:
  beta-Alanine => Pantothenate. ATP + (R)-Pantoate + beta-Alanine <=> AMP + Diphosphate + Pantothenate (R02473, EC 6.3.2.1). Catalysed by pantoate--beta-alanine ligase: Kole_1649.
  L-Aspartate => beta-Alanine. L-Aspartate <=> beta-Alanine + CO2 (R00489, EC 4.1.1.11). Catalysed by aspartate 1-decarboxylase: Kole_1543.
  5,6-Dihydrouracil <=> 3-Ureidopropionate. 5,6-Dihydrouracil + H2O <=> 3-Ureidopropionate (R02269, EC 3.5.2.2). Catalysed by dihydropyrimidinase: Kole_2072.
